# Nutrient uptake > nitrogen assimilation > ammonium assimilation > glutamine synthetase activities

Organism: Solanum tuberosum
Source: MapMan bin assignment (PLAZA 5.0)

Nutrient uptake > nitrogen assimilation > ammonium assimilation > glutamine synthetase activities > cytosolic glutamine synthetase (GLN1) (3):
- LOC102595103 (glutamine synthetase cytosolic isozyme 1-1)
- LOC102596495 (glutamine synthetase-like)
- LOC102596783 (glutamine synthetase)

Nutrient uptake > nitrogen assimilation > ammonium assimilation > glutamine synthetase activities > plastidial glutamine synthetase (GLN2) (1):
- LOC102603663 (glutamine synthetase, chloroplastic-like)

Identifier: 25.1.4.1
Parent bin: Nutrient uptake > nitrogen assimilation > ammonium assimilation
Child terms with annotated genes: Nutrient uptake > nitrogen assimilation > ammonium assimilation > glutamine synthetase activities > cytosolic glutamine synthetase (GLN1) (3); Nutrient uptake > nitrogen assimilation > ammonium assimilation > glutamine synthetase activities > plastidial glutamine synthetase (GLN2) (1)
